L-arginine biosynthesis in Leishmania tarentolae

Class: Amino-acid biosynthesis. Proteins placed by automatic annotation (unreviewed entries).

Sub-pathway: carbamoyl phosphate from bicarbonate
Step 1 of 1: carbamoyl-phosphate synthase (glutamine-hydrolyzing) (EC 6.3.5.5); carbamoyl-phosphate synthase (ammonia) (EC 6.3.4.16). Genes: LtaPh_1605600 (A0A640KE99)
  hydrogencarbonate + L-glutamine + 2 ATP + H2O = carbamoyl phosphate + L-glutamate + 2 ADP + phosphate + 2 H(+) [RHEA:18633]
  hydrogencarbonate + NH4(+) + 2 ATP = carbamoyl phosphate + 2 ADP + phosphate + 2 H(+) [RHEA:18029]

Not placed at a step:
Other members. Genes: LtaPh_2303200 (A0A640KGJ7)
